A KEGG organism pathway
Organism: Lucilia sericata (common green bottle fly) (Eukaryotes > Animals > Insects > Diptera)
The steps and any description are KEGG's general ones. This genome's genes are matched to them by orthology.

## Interactions and regulation (reference wiring, genes placed by orthology)
Key: -> activation, -| inhibition, => induced expression, =| repressed expression, --- binding, -+- dissociation, ..> indirect effect, -/- lost interaction, ... state change.
babo -> Smox
ADP -> Lkb1
Lkb1 -> AMPKalpha/alc; foxo (phosphorylation)
AMPKalpha/alc -> foxo (phosphorylation)
AMP -> Lkb1
Med -> Smox
bsk/119614071 [JNK]/119614072 [JNK] -> foxo (phosphorylation)
119599682 [IGF1] -> 119616560 [IGF1R]
119611454 [HOMER] -> Pi3K92E/Pi3K21B (indirect effect)
Pi3K92E/Pi3K21B -> Phosphatidylinositol-3,4,5-trisphosphate
Phosphatidylinositol-3,4,5-trisphosphate -> Pdk1
Pdk1 -> IKKbeta; Akt (phosphorylation)
Akt -> IKKbeta (phosphorylation)
Akt -| foxo (phosphorylation)
IKKbeta -| foxo (phosphorylation)
dco -> foxo (phosphorylation)
p38a/p38b -> foxo (phosphorylation)
Cdk2 -| foxo (phosphorylation)
Art1/119608960 [PRMT1] -> foxo (methylation)
Usp7/119612482 [USP7] -| foxo
foxo => CycB/CycB3; 119604095 [CCND2]; CycG; polo/SAK; Gadd45; 119615356 [BCL6]; BNIP3; Atg12; Atg8a; 119607354 [katE]/119608099 [katE]; Sod2; tefu; 119599535 [pckA]/119599536 [pckA]; G6P; 119611765 [FBXO25_32]
Egfr -> drk
drk -> Sos
Sos -> Ras85D
Ras85D -> 119602204 [BRAF]
119602204 [BRAF] -> Dsor1 (phosphorylation)
Dsor1 -> rl (phosphorylation)
rl -| foxo (phosphorylation)

## Genes
babo (119601341): TGF-beta receptor type-1 isoform X1 [K04674; EC 2.7.11.30]
Med (119604053): mothers against decapentaplegic homolog 4 isoform X1 [K04501]
Smox (119610762): mothers against decapentaplegic homolog 3 [K23605]
Lkb1 (119615982): serine/threonine-protein kinase stk11 [K07298; EC 2.7.11.1]
AMPKalpha (119609288): 5'-AMP-activated protein kinase catalytic subunit alpha-2 [K07198; EC 2.7.11.31]
alc (119610674): 5'-AMP-activated protein kinase subunit beta-1 [K07199]
119609018: uncharacterized protein LOC119609018 isoform X1 [K03875]
119614484: LOW QUALITY PROTEIN: uncharacterized protein LOC119614484 [K03875]
nej (119605210): histone acetyltransferase p300 [K04498; EC 2.3.1.48]
Sirt1 (119611219): NAD-dependent histone deacetylase sirtuin-1 [K11411; EC 2.3.1.286]
Usp7 (119611343): ubiquitin carboxyl-terminal hydrolase 7 [K11838; EC 3.4.19.12]
119612482: LOW QUALITY PROTEIN: ubiquitin carboxyl-terminal hydrolase 7-like [K11838; EC 3.4.19.12]
bsk (119613959): stress-activated protein kinase JNK [K04440; EC 2.7.11.24]
119614071: stress-activated protein kinase JNK-like [K04440; EC 2.7.11.24]
119614072: stress-activated protein kinase JNK-like [K04440; EC 2.7.11.24]
119599682: probable insulin-like peptide 5 [K05459]
119616560: insulin-like receptor [K05087; EC 2.7.10.1]
119602639: probable insulin-like peptide 1 [K04526]
119602640: probable insulin-like peptide 5 [K04526]
119602641: probable insulin-like peptide 1 [K04526]
119602642: probable insulin-like peptide 5 [K04526]
119602643: probable insulin-like peptide 1 [K04526]
119613806: probable insulin-like peptide 3 [K04526]
Pi3K92E (119605915): phosphatidylinositol 4,5-bisphosphate 3-kinase catalytic subunit beta isoform [K00922; EC 2.7.1.153]
Pi3K21B (119611134): phosphatidylinositol 3-kinase regulatory subunit gamma [K02649]
Pdk1 (119605901): 3-phosphoinositide-dependent protein kinase 1 isoform X1 [K06276; EC 2.7.11.1]
IKKbeta (119610078): inhibitor of nuclear factor kappa-B kinase subunit beta [K07209; EC 2.7.11.10]
Akt (119604658): RAC serine/threonine-protein kinase [K04456; EC 2.7.11.1]
foxo (119603296): forkhead box protein O [K09408]
119611454: LOW QUALITY PROTEIN: homer protein homolog 2-like [K15010]
dco (119601000): discs overgrown protein kinase [K08960; EC 2.7.11.1]
Egfr (119599625): epidermal growth factor receptor isoform X1 [K04361; EC 2.7.10.1]
drk (119613399): growth factor receptor-bound protein 2 [K04364]
Sos (119603503): protein son of sevenless [K03099]
Ras85D (119604923): ras-like protein 1 [K07827]
119602204: raf homolog serine/threonine-protein kinase Raf [K04365; EC 2.7.11.1]
Dsor1 (119608188): dual specificity mitogen-activated protein kinase kinase dSOR1 isoform X1 [K04368; EC 2.7.12.2]
rl (119610566): mitogen-activated protein kinase ERK-A [K04371; EC 2.7.11.24]
p38a (119605886): mitogen-activated protein kinase p38a [K04441; EC 2.7.11.24]
p38b (119609069): mitogen-activated protein kinase p38b [K04441; EC 2.7.11.24]
Cdk2 (119604049): cyclin-dependent kinase 2 [K02206; EC 2.7.11.22]
Art1 (119601039): protein arginine N-methyltransferase 1 [K11434; EC 2.1.1.319]
119608960: protein arginine N-methyltransferase 1-B-like [K11434; EC 2.1.1.319]
slp2 (119601650): fork head domain transcription factor slp2 [K09385]
119602429: fork head domain transcription factor slp1-like [K09385]
CycB (119604443): G2/mitotic-specific cyclin-B isoform X1 [K21770]
CycB3 (119603117): G2/mitotic-specific cyclin-B3 [K21771]
119604095: G1/S-specific cyclin-D [K10151]
CycG (119616174): cyclin G [K10146]
polo (119600247): serine/threonine-protein kinase polo [K06631; EC 2.7.11.21]
SAK (119607916): serine/threonine-protein kinase PLK4 [K08863; EC 2.7.11.21]
Gadd45 (119616047): growth arrest and DNA damage-inducible protein GADD45 alpha [K04402]
119615356: zinc finger protein 271-like [K15618]
BNIP3 (119611303): BCL2/adenovirus E1B 19 kDa protein-interacting protein 3 isoform X1 [K15464]
Atg12 (119607843): autophagy protein 12-like [K08336]
Atg8a (119608406): gamma-aminobutyric acid receptor-associated protein [K08341]
119607354: catalase [K03781; EC 1.11.1.6]
119608099: catalase-like [K03781; EC 1.11.1.6]
Sod2 (119607416): superoxide dismutase [Mn], mitochondrial [K04564; EC 1.15.1.1]
tefu (119608445): serine/threonine-protein kinase ATM isoform X1 [K04728; EC 2.7.11.1]
119599535: phosphoenolpyruvate carboxykinase [GTP] [K01596; EC 4.1.1.32]
119599536: phosphoenolpyruvate carboxykinase [GTP]-like isoform X1 [K01596; EC 4.1.1.32]
G6P (119602201): glucose-6-phosphatase [K01084; EC 3.1.3.9]
119611765: F-box only protein 32-like [K10305]

The pathway described above: FoxO signaling pathway - Lucilia sericata (common green bottle fly)
KEGG pathway lsq04068
Class: Environmental Information Processing > Signal transduction
